Gut microbiome atlas model msp_0298: Lysine biosynthesis
Organism: unclassified Christensenellaceae-Catabacteriaceae (metagenomic species pangenome msp_0298)
11 reactions.
The model file names no subsystems; reactions are grouped by the subsystem or pathway that their identifiers have in BiGG, VMH, KEGG or MetaCyc, so a group may be only a fragment of its pathway.

1. L-2-Aminoadipate:2-oxoglutarate aminotransferase (rxn01423), EC 2.6.1.39
   2-Oxoglutarate + L-2-Aminoadipate <-> L-Glutamate + 2-Oxoadipate  (cytosol)

2. Acetyl-L,L-diaminopimelate aminotransferase (rxn03086), EC 2.6.1.-
   2-Oxoglutarate + N-acetyl-LL-2,6-diaminopimelate <-> L-Glutamate + L-2-Acetamido-6-oxopimelate  (cytosol)

3. Acetyl-CoA:L-2,3,4,5-tetrahydrodipicolinate N2-acetyltransferase (rxn03030), EC 2.3.1.89
   H2O + Acetyl-CoA + tetrahydrodipicolinate <-> CoA + L-2-Acetamido-6-oxopimelate  (cytosol)

4. N6-Acetyl-LL-2,6-diaminoheptanedioate amidohydrolase (rxn01972), EC 3.5.1.47
   H2O + N-acetyl-LL-2,6-diaminopimelate -> Acetate + LL-2,6-Diaminopimelate  (cytosol)

5. N-Succinyl-LL-2,6-diaminoheptanedioate amidohydrolase (rxn01973), EC 3.5.1.18
   H2O + N-Succinyl-L-2,6-diaminopimelate <-> Succinate + LL-2,6-Diaminopimelate  (cytosol)

6. LL-2,6-Diaminoheptanedioate 2-epimerase (rxn01974), EC 5.1.1.7
   LL-2,6-Diaminopimelate <-> meso-2,6-Diaminopimelate  (cytosol)

7. UDP-N-acetylmuramoyl-L-alanyl-D-glutamate:meso-2,6- (rxn02011), EC 6.3.2.13
   ATP + meso-2,6-Diaminopimelate + UDP-N-acetylmuramoyl-L-alanyl-D-glutamate -> ADP + Phosphate + H+ + UDP-N-acetylmuramoyl-L-alanyl-D-gamma-glutamyl-meso-2-6-diaminopimelate  (cytosol)

8. UDP-N-acetylmuramoyl-L-alanyl-D-glutamyl-meso-2,6- (rxn03164), EC 6.3.2.10, 6.3.2.15
   ATP + Ala-Ala + UDP-N-acetylmuramoyl-L-alanyl-D-gamma-glutamyl-meso-2-6-diaminopimelate -> ADP + Phosphate + H+ + UDP-N-acetylmuramoyl-L-alanyl-D-glutamyl-6-carboxy-L-lysyl-D-alanyl- D-alanine  (cytosol)

9. LL-2,6-diaminoheptanedioate:2-oxoglutarate aminotransferase (rxn07441), EC 2.6.1.83
   2-Oxoglutarate + LL-2,6-Diaminopimelate -> H2O + L-Glutamate + H+ + tetrahydrodipicolinate  (cytosol)

10. 2,3,4,5-Tetrahydrodipicolinate:NAD+ oxidoreductase (rxn02928), EC 1.3.1.26
   NAD + tetrahydrodipicolinate <-> NADH + H+ + Dihydrodipicolinate  (cytosol)

11. 2,3,4,5-Tetrahydrodipicolinate:NADP+ oxidoreductase (rxn02929), EC 1.3.1.26
   NADP + tetrahydrodipicolinate <-> NADPH + H+ + Dihydrodipicolinate  (cytosol)